Organism: Loktanella atrilutea. Proteins placed by automatic annotation (unreviewed entries).

Member: acyl phosphate:glycerol-3-phosphate acyltransferase (EC 2.3.1.275). Genes: plsY (SAMN05444339_102493, A0A1M4XIT8)
  an acyl phosphate + sn-glycerol 3-phosphate = a 1-acyl-sn-glycero-3-phosphate + phosphate [RHEA:34075]
Member: phosphate acyltransferase (EC 2.3.1.274). Genes: plsX (SAMN05444339_101880, A0A1M4UXN8)
  a fatty acyl-[ACP] + phosphate = an acyl phosphate + holo-[ACP] [RHEA:42292]

Pathway: phospholipid metabolism (lipid metabolism) in Loktanella atrilutea.
